A KEGG organism pathway
Organism: Pseudomonas silesiensis (Prokaryotes > Bacteria > other Gammaproteobacteria > Pseudomonas)
Derived from the reference map by orthology, which does not show that the pathway is active here.

## Reactions
N6-Hydroxy-L-lysine => N6-Acetyl-N6-hydroxy-L-lysine. Acetyl-CoA + N6-Hydroxy-L-lysine <=> CoA + N6-Acetyl-N6-hydroxy-L-lysine (R03168, EC 2.3.1.102). Catalysed by acetyl CoA:N6-hydroxylysine acetyl transferase: PMA3_07245.
2-[(2-Aminoethylcarbamoyl)methyl]-2-hydroxybutanedioate => 2-[(L-Alanin-3-ylcarbamoyl)methyl]-3-(2-aminoethylcarbamoyl)-2-hydroxypropanoate. ATP + 2-[(2-Aminoethylcarbamoyl)methyl]-2-hydroxybutanedioate + L-2,3-Diaminopropanoate <=> AMP + Diphosphate + 2-[(L-Alanin-3-ylcarbamoyl)methyl]-3-(2-aminoethylcarbamoyl)-2-hydroxypropanoate (R12311, EC 6.3.2.55). Catalysed by 2-[(L-alanin-3-ylcarbamoyl)methyl]-3-(2-aminoethylcarbamoyl)-2-hydroxypropanoate/diaminobutyryl-citryl-ethanolamine synthase: PMA3_09135.
2-[(L-Alanin-3-ylcarbamoyl)methyl]-3-(2-aminoethylcarbamoyl)-2-hydroxypropanoate => Staphyloferrin B. ATP + 2-[(L-Alanin-3-ylcarbamoyl)methyl]-3-(2-aminoethylcarbamoyl)-2-hydroxypropanoate + 2-Oxoglutarate <=> AMP + Diphosphate + Staphyloferrin B (R12312, EC 6.3.2.56). Catalysed by staphyloferrin B/achromobactin synthase: PMA3_09145.

Name of this pathway: Biosynthesis of various other secondary metabolites - Pseudomonas silesiensis
KEGG pathway psil00997
Class: Metabolism > Biosynthesis of other secondary metabolites
